Oxidative Phosphorylation in Acinetobacter bohemicus ANC 3994
Subsystem of EMBL GEMs Acinetobacter bohemicus ANC 3994, a genome-scale metabolic model of Acinetobacter bohemicus ANC 3994. It holds 25 reactions and 50 genes.
The model file names no subsystems; reactions are grouped by the subsystem or pathway that their identifiers have in BiGG, VMH, KEGG or MetaCyc, so a group may be only a fragment of its pathway.

1. ATP synthase (four protons for one ATP) (periplasm), EC 3.6.3.14
   ADP [cytosol] + Phosphate [cytosol] + 4 H+ [periplasm] → ATP [cytosol] + 3 H+ [cytosol] + H2O [cytosol]
   Genes: atpE and ACSSVE_RS08305 and atpD and atpG and atpA and WP_004649567.1 and ACSSVE_RS08330 and WP_004649569.1

2. Cytochrome oxidase bd (ubiquinol-8: 2 protons)
   2 H+ [cytosol] + 0.5 O2 [cytosol] + Ubiquinol-8 [cytosol] → H2O [cytosol] + Ubiquinone-8 [cytosol] + 2 H+ [extracellular space]
   Genes: WP_004651834.1 and WP_004651835.1

3. Cytochrome oxidase bd (ubiquinol-8: 2 protons) (periplasm)
   2 H+ [cytosol] + 0.5 O2 [cytosol] + Ubiquinol-8 [cytosol] → H2O [cytosol] + Ubiquinone-8 [cytosol] + 2 H+ [periplasm]
   Genes: (WP_004651379.1 and WP_004651380.1) or (WP_004651834.1 and WP_004651835.1)

4. Cytochrome oxidase bo3 (ubiquinol-8: 2.5 protons)
   2.5 H+ [cytosol] + 0.5 O2 [cytosol] + Ubiquinol-8 [cytosol] → H2O [cytosol] + Ubiquinone-8 [cytosol] + 2.5 H+ [extracellular space]
   Genes: cyoD and cyoC and cyoB and WP_004648835.1

5. Cytochrome oxidase bo3 (ubiquinol-8: 4 protons) (periplasm)
   4 H+ [cytosol] + 0.5 O2 [cytosol] + Ubiquinol-8 [cytosol] → H2O [cytosol] + Ubiquinone-8 [cytosol] + 4 H+ [periplasm]
   Genes: cyoD and cyoC and cyoB and WP_004648835.1

6. Glucose dehydrogenase (ubiquinone-8 as acceptor)
   Ubiquinone-8 [cytosol] + D-Glucose [extracellular space] + H2O [extracellular space] → Ubiquinol-8 [cytosol] + D-Gluconate [extracellular space] + H+ [extracellular space]
   Genes: WP_004647959.1

7. Glucose dehydrogenase (ubiquinone-8 as acceptor) (periplasm)
   Ubiquinone-8 [cytosol] + D-Glucose [periplasm] + H2O [periplasm] → Ubiquinol-8 [cytosol] + D-Gluconate [periplasm] + H+ [periplasm]
   Genes: WP_004647959.1 or WP_004650875.1

8. D-lactate dehydrogenase
   D-Lactate + Ubiquinone-8 → Pyruvate + Ubiquinol-8  (cytosol)
   Genes: WP_004651424.1

9. L-Lactate dehydrogenase (ubiquinone), EC 1.1.2.3
   L-Lactate + Ubiquinone-8 → Pyruvate + Ubiquinol-8  (cytosol)
   Genes: lldD

10. NADH dehydrogenase (ubiquinone-8 & 3 protons) (periplasm), EC 1.6.5.3
   4 H+ [cytosol] + NADH [cytosol] + Ubiquinone-8 [cytosol] → NAD+ [cytosol] + Ubiquinol-8 [cytosol] + 3 H+ [periplasm]
   Genes: WP_004651031.1 and ACSSVE_RS05940 and WP_004651033.1 and nuoE and nuoF and WP_004651036.1 and WP_004651037.1 and nuoI and WP_004651039.1 and nuoK and WP_004651042.1 and WP_004651043.1 and WP_004651044.1

11. NADPH Quinone Reductase (Ubiquinone-8)
   H+ + NADPH + Ubiquinone-8 → NADP+ + Ubiquinol-8  (cytosol)
   Genes: WP_004648633.1 or WP_004650146.1

12. NADPH Quinone Reductase (2-Demethylmenaquinone-8)
   2-Demethylmenaquinone 8 + H+ + NADPH → 2-Demethylmenaquinol 8 + NADP+  (cytosol)
   Genes: WP_004648633.1

13. NAD transhydrogenase, EC 1.6.1.3
   NAD+ + NADPH → NADH + NADP+  (cytosol)
   Genes: sthA or (WP_004650249.1 and ACSSVE_RS11465)

14. QRr
   H+ + NADPH + Ubiquinone → NADP+ + Ubiquinol  (cytosol)
   Genes: WP_004651322.1

15. Succinate dehydrogenase (irreversible)
   Ubiquinone-8 + Succinate → Fumarate + Ubiquinol-8  (cytosol)
   Genes: WP_004651296.1 and WP_004651297.1 and WP_004651298.1 and WP_034697261.1

16. NAD(P) transhydrogenase, EC 1.6.1.1
   NADH [cytosol] + NADP+ [cytosol] + 2 H+ [extracellular space] → 2 H+ [cytosol] + NAD+ [cytosol] + NADPH [cytosol]
   Genes: WP_004650249.1 and ACSSVE_RS11465

17. NAD(P) transhydrogenase (periplasm), EC 1.6.1.1
   NADH [cytosol] + NADP+ [cytosol] + 2 H+ [periplasm] → 2 H+ [cytosol] + NAD+ [cytosol] + NADPH [cytosol]
   Genes: WP_004650249.1 and ACSSVE_RS11465

18. Thioredoxin reductase (NADPH), EC 1.8.1.9
   H+ + NADPH + Oxidized thioredoxin → NADP+ + Reduced thioredoxin  (cytosol)
   Genes: trxB or WP_004648550.1 or WP_004648712.1 or trxC or WP_004651283.1 or (trxB and trxA) or (trxB and trxC) or (trxA and WP_004651283.1)

19. Cytochrome oxidase bd (menaquinol-8: 2 protons) (periplasm)
   2 H+ [cytosol] + Menaquinol 8 [cytosol] + 0.5 O2 [cytosol] → H2O [cytosol] + Menaquinone 8 [cytosol] + 2 H+ [periplasm]
   Genes: WP_004651834.1 and WP_004651835.1

20. L-Lactate dehydrogenase (menaquinone), EC 1.1.2.3
   L-Lactate + Menaquinone 8 → Menaquinol 8 + Pyruvate  (cytosol)
   Genes: lldD

21. Dimethyl sulfoxide reductase (Menaquinol 8) (periplasm)
   Menaquinol 8 [cytosol] + Dimethyl sulfoxide [periplasm] → Menaquinone 8 [cytosol] + Dimethyl sulfide [periplasm] + H2O [periplasm]

22. NADH dehydrogenase (menaquinone-8 & 0 protons)
   H+ + Menaquinone 8 + NADH → Menaquinol 8 + NAD+  (cytosol)
   Genes: WP_004650435.1

23. Tetrathionate Dehydrogenase menaquinone 8  periplasm
   Menaquinol 8 [cytosol] + Tetrathionate [periplasm] → Menaquinone 8 [cytosol] + 2 H+ [periplasm] + 2 Thiosulfate [periplasm]

24. NADPH Quinone Reductase (Menaquinone-8)
   H+ + Menaquinone 8 + NADPH → Menaquinol 8 + NADP+  (cytosol)
   Genes: WP_004648633.1 or WP_004650435.1

25. Trimethylamine N-oxide reductase (menaquinol 8) (periplasm)
   Menaquinol 8 [cytosol] + H+ [periplasm] + Trimethylamine N-oxide [periplasm] → Menaquinone 8 [cytosol] + H2O [periplasm] + Trimethylamine [periplasm]

Genes: atpE, ACSSVE_RS08305, atpD, atpG, atpA, WP_004649567.1, ACSSVE_RS08330, WP_004649569.1, WP_004651834.1, WP_004651835.1, WP_004651379.1, WP_004651380.1, cyoD, cyoC, cyoB, WP_004648835.1, WP_004647959.1, WP_004650875.1, WP_004651424.1, lldD, WP_004650435.1, WP_004651031.1, ACSSVE_RS05940, WP_004651033.1, nuoE, nuoF, WP_004651036.1, WP_004651037.1, nuoI, WP_004651039.1, nuoK, WP_004651042.1, WP_004651043.1, WP_004651044.1, WP_004648633.1, WP_004650146.1, sthA, WP_004650249.1, ACSSVE_RS11465, WP_004651322.1, WP_004651296.1, WP_004651297.1, WP_004651298.1, WP_034697261.1, trxB, WP_004648550.1, WP_004648712.1, trxC, WP_004651283.1, trxA